DTDP-L-rhamnose biosynthesis in Arthrobacter rhombi

Class: Carbohydrate biosynthesis. Proteins placed by automatic annotation (unreviewed entries).

Other members. Genes: FM101_13200 (A0A1R4GTF0)
